Organism: Amborella trichopoda
Source: MapMan bin assignment (PLAZA 5.0)

L-galactose biosynthesis pathway (9):
ATR0559G104, ATR0559G321, ATR0665G322, ATR0680G146, ATR0681G300, ATR0712G014, ATR0721G040, ATR0767G112, ATR1125G076

L-gulose and D-gluconorate biosynthesis pathways (4):
ATR0315G025, ATR0579G023, ATR0796G122, ATR0796G110

Transporter (2):
ATR0618G337, ATR0680G278

MapMan bin: Redox homeostasis > ascorbate-based redox regulation > ascorbate metabolism
Identifier: 10.5.6
Parent bin: Redox homeostasis > ascorbate-based redox regulation
Child terms with annotated genes: Redox homeostasis > ascorbate-based redox regulation > ascorbate metabolism > L-galactose biosynthesis pathway (9); Redox homeostasis > ascorbate-based redox regulation > ascorbate metabolism > L-gulose and D-gluconorate biosynthesis pathways (4); Redox homeostasis > ascorbate-based redox regulation > ascorbate metabolism > ascorbate transporter (2)
